Malonyl-CoA biosynthesis in Rubrivirga marina

Class: Lipid metabolism. Proteins placed by automatic annotation (unreviewed entries).

Sub-pathway: malonyl-CoA from acetyl-CoA
Step 1 of 1: biotin carboxylase (EC 6.3.4.14). Genes: BSZ37_19640 (A0A271J551)
  N(6)-biotinyl-L-lysyl-[protein] + hydrogencarbonate + ATP = N(6)-carboxybiotinyl-L-lysyl-[protein] + ADP + phosphate + H(+) [RHEA:13501]
Step 1 of 1: acetyl-CoA carboxytransferase (EC 2.1.3.15). Genes: accD (BSZ37_12360, A0A271J0Y5), accA (BSZ37_19195, A0A271J4E7)
  N(6)-carboxybiotinyl-L-lysyl-[protein] + acetyl-CoA = N(6)-biotinyl-L-lysyl-[protein] + malonyl-CoA [RHEA:54728]

Not placed at a step:
Other members. Genes: BSZ37_03455 (A0A271IWG6)
